# Protein biosynthesis > organelle machinery > plastidial ribosome > large ribosomal subunit proteome > component psRPL29

Organism: Oryza alta
Source: MapMan bin assignment (PLAZA 5.0)

Genes assigned to this bin (2):
- GWHGAZTO020848
- GWHGAZTO072470

Identifier: 17.7.2.1.25
Parent bin: Protein biosynthesis > organelle machinery > plastidial ribosome > large ribosomal subunit proteome
